Klebsiella variicola 15WZ-82
============================

Carbohydrate-active enzymes of this genome, by CAZy family (locus or protein name [GenBank protein]).
Taxonomy ID: 244366
Lineage: cellular organisms; Bacteria; Pseudomonadati; Pseudomonadota; Gammaproteobacteria; Enterobacterales; Enterobacteriaceae; Klebsiella; Klebsiella pneumoniae complex
Glycoside Hydrolases (GH) in 69 proteins; GlycosylTransferases (GT) in 43 proteins; Polysaccharide Lyases (PL) in 1 proteins; Carbohydrate Esterases (CE) in 5 proteins; Carbohydrate-Binding Modules (CBM) in 13 proteins

GH1
  D4N21_20740 [QAA73756.1]
  D4N21_07735 [QAA71420.1]
  D4N21_10375 [QAA71895.1]
  D4N21_06260 [QAA71141.1]
  D4N21_07645 [QAA71403.1]
  D4N21_06770 [QAA71235.1]
  D4N21_08975 [QAA71645.1]
  D4N21_14210 [QAA72580.1]
GH2
  D4N21_17560 [QAA73192.1]
  D4N21_16175 [QAA72944.1]
GH3
  D4N21_08240 [QAA71510.1]
  D4N21_10415 (BglX) [QAA71902.1]
  D4N21_19330 [QAA73510.1]
GH4
  D4N21_00020 [QAA70004.1]
  D4N21_15710 [QAA72856.1]
  D4N21_18445 [QAA73351.1]
  D4N21_02540 [QAA70447.1]
  D4N21_02180 [QAA70380.1]
GH5+CBM35
  D4N21_07640 [QAA71402.1]
GH8
  D4N21_03325 [QAA70592.1]
  D4N21_03285 [QAA70585.1]
GH13
  D4N21_14845 [QAA72699.1]
  D4N21_03025 [QAA70539.1]
  D4N21_26945 (TreC) [QAA74863.1]
  D4N21_29820 [QAA75621.1]
  D4N21_11650 [QAA72121.1]
GH18
  D4N21_18615 [QAA73381.1]
GH23
  D4N21_00340 [QAA70061.1]
  D4N21_25855 [QAA74668.1]
  D4N21_06000 (MltC) [QAA71092.1]
  D4N21_08710 (MltF) [QAA71593.1]
  D4N21_12290 (EmtA) [QAA72236.1]
  D4N21_22805 [QAA74128.1]
GH23+CBM50+CBM50
  D4N21_24435 [QAA74424.1]
GH24
  D4N21_22890 [QAA75195.1]
GH31
  D4N21_20710 [QAA73750.1]
  D4N21_02530 [QAA70445.1]
GH32
  D4N21_22560 [QAA74083.1]
  D4N21_06710 [QAA75039.1]
GH33
  D4N21_16055 [QAA72921.1]
GH36
  D4N21_01610 [QAA70277.1]
GH37
  D4N21_03390 (TreF) [QAA70605.1]
  D4N21_12310 [QAA72240.1]
GH42
  D4N21_27130 [QAA74898.1]
  D4N21_23380 [QAA74231.1]
GH43
  D4N21_25120 [QAA74534.1]
GH43+CBM91
  D4N21_05240 [QAA70955.1]
  D4N21_26630 [QAA74808.1]
GH53
  D4N21_23385 [QAA74232.1]
GH77
  D4N21_03850 [QAA70695.1]
GH78
  D4N21_14600 [QAA72655.1]
GH102
  D4N21_07135 [QAA71305.1]
GH103
  D4N21_07825 [QAA71438.1]
GH104
  D4N21_05530 [QAA71005.1]
  D4N21_17940 [QAA73260.1]
GH105
  D4N21_11810 [QAA72149.1]
GH108
  D4N21_11430 [QAA72080.1]
GH186
  D4N21_19555 (MdoG) [QAA75161.1]
  D4N21_14300 [QAA72597.1]
GHnc
  D4N21_28325 [QAA75363.1]
  D4N21_03035 [QAA70540.1]
  D4N21_30255 [QAA75696.1]
  D4N21_27675 [QAA75247.1]
  D4N21_19380 (YceG) [QAA73519.1]
GT1
  D4N21_28485 [QAA75389.1]
GT2
  D4N21_02775 [QAA70491.1]
  D4N21_27620 (PgaC) [QAA74986.1]
  D4N21_17530 [QAA73186.1]
  D4N21_10720 [QAA71956.1]
  D4N21_03265 (BcsA) [QAA70582.1]
  D4N21_02850 [QAA70504.1]
  D4N21_03535 [QAA70633.1]
  D4N21_03315 [QAA70591.1]
  D4N21_19550 [QAA73548.1]
  D4N21_02785 [QAA70493.1]
GT4
  D4N21_02795 [QAA70495.1]
  D4N21_10820 [QAA71974.1]
  D4N21_10705 [QAA71953.1]
  D4N21_02790 [QAA70494.1]
  D4N21_10740 (WcaI) [QAA71960.1]
  D4N21_10825 [QAA71975.1]
GT4+GT4
  D4N21_10815 [QAA71973.1]
GT5
  D4N21_03795 [QAA70684.1]
GT9
  D4N21_18895 [QAA73432.1]
  D4N21_02830 (RfaF) [QAA70500.1]
  D4N21_02800 (RfaQ) [QAA70496.1]
  D4N21_02825 (RfaC) [QAA70499.1]
  D4N21_02810 (fragment) [QAA75012.1]
GT19
  D4N21_24595 [QAA74445.1]
GT20
  D4N21_11795 [QAA72146.1]
GT26
  D4N21_01125 [QAA70193.1]
GT28
  D4N21_25220 (MurG) [QAA74554.1]
GT30
  D4N21_02780 [QAA70492.1]
GT35
  D4N21_19955 [QAA73613.1]
  D4N21_03800 [QAA70685.1]
  D4N21_03845 [QAA70694.1]
GT51
  D4N21_08855 [QAA71622.1]
  D4N21_04755 [QAA70863.1]
  D4N21_24760 [QAA74477.1]
  D4N21_03945 [QAA70713.1]
GT56
  D4N21_01135 [QAA70195.1]
GT73
  D4N21_02820 [QAA70498.1]
GT83
  D4N21_03550 [QAA70636.1]
GT119
  D4N21_25225 (FtsW) [QAA74555.1]
  D4N21_21710 (RodA) [QAA73923.1]
GT120
  D4N21_01130 [QAA70194.1]
GT121
  D4N21_02815 [QAA75013.1]
PL22
  D4N21_06685 [QAA71219.1]
CE4
  D4N21_15090 (PuuE) [QAA72744.1]
CE4+GH153
  D4N21_27615 (PgaB) [QAA75242.1]
CE8
  D4N21_21055 [QAA73816.1]
CE9
  D4N21_21540 [QAA73898.1]
CE11
  D4N21_25190 [QAA74548.1]
CBM34+GH13
  D4N21_23835 [QAA74317.1]
CBM41+CBM48+GH13
  D4N21_24780 (PulA) [QAA74480.1]
CBM48+GH13
  D4N21_03780 (GlgB) [QAA70681.1]
  D4N21_03785 (GlgX) [QAA70682.1]
CBM50
  D4N21_11900 (MepM) [QAA72167.1]
  D4N21_06330 [QAA71154.1]
  D4N21_07455 (NlpD) [QAA71367.1]
CBM50+CBM50
  D4N21_17435 [QAA73170.1]